Murein Biosynthesis in Aureimonas jatrophae L7 484 KACC 16230 DSM 25025
Subsystem of EMBL GEMs Aureimonas jatrophae L7 484 KACC 16230 DSM 25025, a genome-scale metabolic model of Aureimonas jatrophae L7 484 KACC 16230 DSM 25025. It holds 11 reactions and 10 genes.
The model file names no subsystems; reactions are grouped by the subsystem or pathway that their identifiers have in BiGG, VMH, KEGG or MetaCyc, so a group may be only a fragment of its pathway.

1. Murein D,D-carboxypeptidase (murein5p3p) (periplasm), EC 3.4.16.4
   H2O + Two linked disacharide pentapeptide and tripeptide murein units (uncrosslinked, middle of chain) => D-Alanine + Two linked disacharide tetrapeptide and tripeptide murein units (uncrosslinked, middle of chain)  (periplasm)
   Genes: WP_090672400.1 or WP_090672561.1 or WP_090673581.1 or WP_090675745.1

2. Murein polymerizing transglycosylase
   2 Undecaprenyl-diphospho-N-acetylmuramoyl-(N-acetylglucosamine)-L-ala-D-glu-meso-2,6-diaminopimeloyl-D-ala-D-ala [cytosol] => 2 H+ [cytosol] + 2 Undecaprenyl diphosphate [cytosol] + Two linked disacharide pentapeptide murein units (uncrosslinked, middle of chain) [periplasm]
   Genes: WP_090667448.1 or WP_090667712.1 or WP_090673932.1 or WP_090676706.1 or (WP_090667448.1 and WP_090673818.1)

3. Murein crosslinking transpeptidase 1A:(A2pm->D-ala) (periplasm)
   Two linked disacharide pentapeptide murein units (uncrosslinked, middle of chain) => D-Alanine + Two disacharide linked murein units, pentapeptide crosslinked tetrapeptide (A2pm->D-ala) (middle of chain)  (periplasm)

4. Murein D,D-carboxypeptidase (murein5px4p) (periplasm), EC 3.4.16.4
   H2O + Two disacharide linked murein units, pentapeptide crosslinked tetrapeptide (A2pm->D-ala) (middle of chain) => D-Alanine + Two disacharide linked murein units, tetrapeptide corsslinked tetrapeptide (A2pm->D-ala) (middle of chain)  (periplasm)
   Genes: WP_090672400.1 or WP_090672561.1 or WP_090673581.1 or WP_090675745.1

5. Murein crosslinking transpeptidase 1B:(A2pm->A2pm) (periplasm)
   Two linked disacharide pentapeptide murein units (uncrosslinked, middle of chain) => D-Alanyl-D-alanine + Two disacharide linked murein units, pentapeptide corsslinked tripeptide (A2pm->A2pm) (middle of chain)  (periplasm)

6. Murein L,D-carboxypeptidase (murein5px3p) (periplasm), EC 3.4.17.13
   H2O + Two disacharide linked murein units, pentapeptide corsslinked tripeptide (A2pm->A2pm) (middle of chain) => D-Alanyl-D-alanine + Two disacharide linked murein units, tripeptide crosslinked tripeptide (A2pm->A2pm) (middle of chain)  (periplasm)

7. Murein D,D-carboxypeptidase (murein5p5p) (periplasm), EC 3.4.16.4
   H2O + Two linked disacharide pentapeptide murein units (uncrosslinked, middle of chain) => D-Alanine + Two linked disacharide pentapeptide and tetrapeptide murein units (uncrosslinked, middle of chain)  (periplasm)
   Genes: WP_090672400.1 or WP_090672561.1 or WP_090673581.1 or WP_090675745.1

8. Murein D,D-carboxypeptidase (murein5p4p) (periplasm), EC 3.4.16.4
   H2O + Two linked disacharide pentapeptide and tetrapeptide murein units (uncrosslinked, middle of chain) => D-Alanine + Two linked disacharide tetrapeptide murein units (uncrosslinked, middle of chain)  (periplasm)
   Genes: WP_090672400.1 or WP_090672561.1 or WP_090673581.1 or WP_090675745.1

9. Murein polymerizing transglycosylase 2 (three linked units)
   Undecaprenyl-diphospho-N-acetylmuramoyl-(N-acetylglucosamine)-L-ala-D-glu-meso-2,6-diaminopimeloyl-D-ala-D-ala [cytosol] + Two linked disacharide pentapeptide murein units (uncrosslinked, middle of chain) [periplasm] => H+ [cytosol] + Undecaprenyl diphosphate [cytosol] + Three linked disacharide pentapeptide murein units (uncrosslinked, middle of chain) [periplasm]
   Genes: WP_090667448.1 or WP_090672938.1 or (WP_090667448.1 and WP_090673818.1)

10. Murein crosslinking transpeptidase 1A:(A2pm->D-ala) (periplasm)
   Three linked disacharide pentapeptide murein units (uncrosslinked, middle of chain) => 2 D-Alanine + Three disacharide linked murein units (pentapeptide crosslinked tetrapeptide (A2pm->D-ala) tetrapeptide corsslinked tetrapeptide (A2pm->D-ala)) (middle of chain)  (periplasm)

11. Murein D,D-carboxypeptidase (murein5px4px4p) (periplasm), EC 3.4.16.4
   H2O + Three disacharide linked murein units (pentapeptide crosslinked tetrapeptide (A2pm->D-ala) tetrapeptide corsslinked tetrapeptide (A2pm->D-ala)) (middle of chain) => D-Alanine + Three disacharide linked murein units (tetrapeptide crosslinked tetrapeptide (A2pm->D-ala) & tetrapeptide corsslinked tetrapeptide (A2pm->D-ala)) (middle of chain)  (periplasm)
   Genes: WP_090672400.1 or WP_090672561.1 or WP_090673581.1 or WP_090675745.1